A KEGG organism pathway
Organism: Fulvia fulva (Eukaryotes > Fungi > Ascomycetes > Dothideomycetes)
Derived from the reference map by orthology, which does not show that the pathway is active here.

Reaction sequence 1 (genes listed for only part of it)
1. 1-Phosphatidyl-D-myo-inositol => 1-Phosphatidyl-1D-myo-inositol 4-phosphate. ATP + 1-Phosphatidyl-D-myo-inositol <=> ADP + 1-Phosphatidyl-1D-myo-inositol 4-phosphate (R03361, EC 2.7.1.67). Catalysed by phosphatidylinositol 4-kinase A: CLAFUR5_04696; phosphatidylinositol 4-kinase type 2: CLAFUR5_03553; phosphatidylinositol 4-kinase B: CLAFUR5_05655.
2. 1-Phosphatidyl-1D-myo-inositol 4-phosphate => 1-Phosphatidyl-D-myo-inositol 4,5-bisphosphate. ATP + 1-Phosphatidyl-1D-myo-inositol 4-phosphate <=> ADP + 1-Phosphatidyl-D-myo-inositol 4,5-bisphosphate (R03469, EC 2.7.1.68). Catalysed by 1-phosphatidylinositol-4-phosphate 5-kinase: CLAFUR5_13085.
3. 1-Phosphatidyl-D-myo-inositol 4,5-bisphosphate => D-myo-Inositol 1,4,5-trisphosphate. 1-Phosphatidyl-D-myo-inositol 4,5-bisphosphate + H2O <=> D-myo-Inositol 1,4,5-trisphosphate + 1,2-Diacyl-sn-glycerol (R03435, EC 3.1.4.11). Catalysed by phosphatidylinositol phospholipase C, delta: CLAFUR5_01097.
4. D-myo-Inositol 1,4,5-trisphosphate => 1D-myo-Inositol 1,3,4,5-tetrakisphosphate. Reaction R03433. No gene is listed for this step.

Further reactions
1D-myo-Inositol 3-phosphate => myo-Inositol. 1D-myo-Inositol 3-phosphate + H2O <=> myo-Inositol + Orthophosphate (R01187, EC 3.1.3.25). Catalysed by myo-inositol-1(or 4)-monophosphatase: CLAFUR5_10252, CLAFUR5_10640.
1D-myo-Inositol 1,3,4,6-tetrakisphosphate => 1D-myo-Inositol 1,3,4,5,6-pentakisphosphate. ATP + 1D-myo-Inositol 1,3,4,6-tetrakisphosphate <=> ADP + 1D-myo-Inositol 1,3,4,5,6-pentakisphosphate (R03478, EC 2.7.1.140). Catalysed by inositol-polyphosphate multikinase: CLAFUR5_11480.
1D-myo-Inositol 1,3,4,5,6-pentakisphosphate => Phytic acid. Phytic acid + ADP <=> 1D-myo-Inositol 1,3,4,5,6-pentakisphosphate + ATP (R05202, EC 2.7.1.158). Catalysed by inositol-pentakisphosphate 2-kinase: CLAFUR5_06424.
1-Phosphatidyl-D-myo-inositol => Inositol 1-phosphate. 1-Phosphatidyl-D-myo-inositol + H2O <=> Inositol 1-phosphate + 1,2-Diacyl-sn-glycerol (R03332, EC 3.1.4.11, 4.6.1.13). Catalysed by 1-phosphatidylinositol phosphodiesterase: CLAFUR5_01893, CLAFUR5_09162, CLAFUR5_01060; phosphatidylinositol phospholipase C, delta: CLAFUR5_01097.
Inositol 1-phosphate => myo-Inositol. Inositol 1-phosphate + H2O <=> myo-Inositol + Orthophosphate (R01185, EC 3.1.3.25). Catalysed by myo-inositol-1(or 4)-monophosphatase: CLAFUR5_10252, CLAFUR5_10640.
myo-Inositol <=> 2,4,6/3,5-Pentahydroxycyclohexanone. myo-Inositol + NAD+ <=> 2,4,6/3,5-Pentahydroxycyclohexanone + NADH + H+ (R01183, EC 1.1.1.18). Catalysed by myo-inositol 2-dehydrogenase / D-chiro-inositol 1-dehydrogenase: CLAFUR5_00538.
3-Oxopropanoate => Acetyl-CoA. 3-Oxopropanoate + CoA + NAD+ <=> Acetyl-CoA + CO2 + NADH + H+ (R00705, EC 1.2.1.18, 1.2.1.27). Catalysed by malonate-semialdehyde dehydrogenase (acetylating) / methylmalonate-semialdehyde dehydrogenase: CLAFUR5_08005.
3-Oxopropanoate => Acetyl-CoA. 3-Oxopropanoate + CoA + NADP+ <=> Acetyl-CoA + CO2 + NADPH + H+ (R00706, EC 1.2.1.18). Catalysed by malonate-semialdehyde dehydrogenase (acetylating) / methylmalonate-semialdehyde dehydrogenase: CLAFUR5_08005.
Glycerone phosphate => D-Glyceraldehyde 3-phosphate. D-Glyceraldehyde 3-phosphate <=> Glycerone phosphate (R01015, EC 5.3.1.1). Catalysed by triosephosphate isomerase (TIM): CLAFUR5_02510.
myo-Inositol => D-Glucuronate. myo-Inositol + Oxygen <=> D-Glucuronate + H2O (R01184, EC 1.13.99.1). Catalysed by inositol oxygenase: CLAFUR5_00544.
myo-Inositol => 1-Phosphatidyl-D-myo-inositol. CDP-diacylglycerol + myo-Inositol <=> CMP + 1-Phosphatidyl-D-myo-inositol (R01802, EC 2.7.8.11). Catalysed by CDP-diacylglycerol--inositol 3-phosphatidyltransferase: CLAFUR5_03810, CLAFUR5_07794.
1-Phosphatidyl-D-myo-inositol => 1-Phosphatidyl-1D-myo-inositol 3-phosphate. ATP + 1-Phosphatidyl-D-myo-inositol <=> ADP + 1-Phosphatidyl-1D-myo-inositol 3-phosphate (R03362, EC 2.7.1.137). Catalysed by phosphatidylinositol 3-kinase: CLAFUR5_05614.
1-Phosphatidyl-D-myo-inositol 4,5-bisphosphate => 1-Phosphatidyl-1D-myo-inositol 4-phosphate. 1-Phosphatidyl-D-myo-inositol 4,5-bisphosphate + H2O <=> 1-Phosphatidyl-1D-myo-inositol 4-phosphate + Orthophosphate (R04404, EC 3.1.3.36). Catalysed by inositol polyphosphate 5-phosphatase INPP5B/F: CLAFUR5_06637; synaptojanin: CLAFUR5_12361.
1-Phosphatidyl-1D-myo-inositol 3-phosphate => 1-Phosphatidyl-1D-myo-inositol 3,5-bisphosphate. ATP + 1-Phosphatidyl-1D-myo-inositol 3-phosphate <=> ADP + 1-Phosphatidyl-1D-myo-inositol 3,5-bisphosphate (R05802, EC 2.7.1.150). Catalysed by 1-phosphatidylinositol-3-phosphate 5-kinase: CLAFUR5_02306.
1-Phosphatidyl-1D-myo-inositol 3,5-bisphosphate => 1-Phosphatidyl-1D-myo-inositol 5-phosphate. 1-Phosphatidyl-1D-myo-inositol 3,5-bisphosphate + H2O <=> 1-Phosphatidyl-1D-myo-inositol 5-phosphate + Orthophosphate (R10928, EC 3.1.3.95). Catalysed by myotubularin-related protein 6/7/8: CLAFUR5_01161.
Phosphatidylinositol-3,4,5-trisphosphate => 1-Phosphatidyl-1D-myo-inositol 3,4-bisphosphate. Phosphatidylinositol-3,4,5-trisphosphate + H2O <=> 1-Phosphatidyl-1D-myo-inositol 3,4-bisphosphate + Orthophosphate (R09827, EC 3.1.3.36). Catalysed by inositol polyphosphate 5-phosphatase INPP5B/F: CLAFUR5_06637; synaptojanin: CLAFUR5_12361.
1-Phosphatidyl-1D-myo-inositol 3,5-bisphosphate => 1-Phosphatidyl-1D-myo-inositol 3-phosphate. 1-Phosphatidyl-1D-myo-inositol 3,5-bisphosphate + H2O <=> 1-Phosphatidyl-1D-myo-inositol 3-phosphate + Orthophosphate (R12124, EC 3.1.3.-). Catalysed by phosphatidylinositol 3,5-bisphosphate 5-phosphatase: CLAFUR5_10795.
1-Phosphatidyl-1D-myo-inositol 4-phosphate => 1-Phosphatidyl-D-myo-inositol. 1-Phosphatidyl-1D-myo-inositol 4-phosphate + H2O <=> 1-Phosphatidyl-D-myo-inositol + Orthophosphate (R11680, EC 3.1.3.-). Catalysed by phosphatidylinositol 4-phosphatase: CLAFUR5_01579.
myo-Inositol 4-phosphate => myo-Inositol. myo-Inositol 4-phosphate + H2O <=> myo-Inositol + Orthophosphate (R01186, EC 3.1.3.25). Catalysed by myo-inositol-1(or 4)-monophosphatase: CLAFUR5_10252, CLAFUR5_10640.
D-myo-Inositol 1,4,5-trisphosphate => 1D-myo-Inositol 1,4,5,6-tetrakisphosphate. ATP + D-myo-Inositol 1,4,5-trisphosphate <=> ADP + 1D-myo-Inositol 1,4,5,6-tetrakisphosphate (R05800, EC 2.7.1.151). Catalysed by inositol-polyphosphate multikinase: CLAFUR5_11480.
1D-myo-Inositol 1,4,5,6-tetrakisphosphate => 1D-myo-Inositol 1,3,4,5,6-pentakisphosphate. ATP + 1D-myo-Inositol 1,4,5,6-tetrakisphosphate <=> ADP + 1D-myo-Inositol 1,3,4,5,6-pentakisphosphate (R05801, EC 2.7.1.151). Catalysed by inositol-polyphosphate multikinase: CLAFUR5_11480.
D-Glucose 6-phosphate <=> 1D-myo-Inositol 3-phosphate (R07324, EC 5.5.1.4). Catalysed by myo-inositol-1-phosphate synthase: CLAFUR5_00802.
1D-chiro-Inositol <=> 1-Keto-D-chiro-inositol. 1D-chiro-Inositol + NAD+ <=> 1-Keto-D-chiro-inositol + NADH + H+ (R09951, EC 1.1.1.369). Catalysed by myo-inositol 2-dehydrogenase / D-chiro-inositol 1-dehydrogenase: CLAFUR5_00538.

Name of this pathway: Inositol phosphate metabolism - Fulvia fulva
KEGG pathway ffu00562
Class: Metabolism > Carbohydrate metabolism
